Organism: Sphagnum fallax
Source: SfallaxCyc enzyme list, placed on PMN pathways by enzyme name (computationally predicted pathway/genome database)

Reactions in order:
1. GDP + a reduced thioredoxin => dGDP + an oxidized thioredoxin + H2O (EC 1.17.4.1)
   enzyme: ribonucleoside-diphosphate reductase, encoded by Sphfalx06G070500, Sphfalx13G074600, Sphfalx14G056200, Sphfalx15G024400, Sphfalx02G070300, Sphfalx03G062300, Sphfalx17G092000, Sphfalx17G101800, Sphfalx11G100700
2. ATP + dGDP => ADP + dGTP (EC 2.7.4.6)
   no enzyme is linked to this step in the database

Genes (9): Sphfalx06G070500, Sphfalx13G074600, Sphfalx14G056200, Sphfalx15G024400, Sphfalx02G070300, Sphfalx03G062300, Sphfalx17G092000, Sphfalx17G101800, Sphfalx11G100700

This is the pathway guanosine deoxyribonucleotides de novo biosynthesis I

Identifier: PWY-7226
Pathway class: Guanosine Deoxyribonucleotide De Novo Biosynthesis
Part of: superpathway of purine nucleotides de novo biosynthesis I; superpathway of guanosine nucleotides de novo biosynthesis I
Linked pathways: GDP -> guanosine ribonucleotides de novo biosynthesis
Evidence in the reference record: experimental

Summary (from the reference record of this pathway):
Once the ribonucleoside GDP is formed (see guanosine ribonucleotides de novo biosynthesis), it can be reduced to the deoxy form dGDP by the enzyme ribonucleoside diphosphate reductase. This enzyme can only accept ribonucleoside diphosphates, and are inacative with the mono- or triphosphate forms. dGDP is phosphorylated to the DNA precursor dGTP by the broad-substrate range nucleoside diphosphate kinase. This pathway is universal, and is found in archaea, bacteria, plants, fungi and animals.
